EMBL GEMs Methylacidiphilum infernorum V4: Reactions with no subsystem
Organism: Methylacidiphilum infernorum V4
9 reactions and 5 genes.

reaction | equation | compartment | EC | gene rule | PMID
Cysteine transaminase irreversible | L-Glutamate + Mercaptopyruvate => 2-Oxoglutarate + L-Cysteine | cytosol | 2.6.1.3 | - | -
Cysteine lyase (nadph) | L-Cysteine + H+ + NADPH => L-Alanine + Hydrogen sulfide + NADP+ | cytosol | - | WP_048810147.1 | -
Biomass reaction | 0.000215957 10-Formyltetrahydrofolate + 0.497466 L-Alanine + 0.000215957 S-Adenosyl-L-methionine + 0.286451 L-Arginine + 0.233442 L-Asparagine + 0.233442 L-Aspartate + 52.4155 ATP + 0.00504062 Calcium + 0.00504062 Chloride + 0.000557809 CoA + 9.68419e-05 Co2+ + 0.129292 CTP + 0.000686609 Cu2+ + 0.0886878 L-Cysteine + 0.0253397 DATP + 0.0261638 DCTP + 0.0261638 DGTP + 0.0253397 DTTP + 0.000215957 FAD + 0.00650293 Fe2+ + 0.00756142 Fe3+ + 0.254849 L-Glutamine + 0.254849 L-Glutamate + 0.59329 Glycine + 0.208303 GTP + 47.0666 H2O + 0.0917461 L-Histidine + 0.281354 L-Isoleucine + 0.189029 Potassium + 0.436303 L-Leucine + 0.332324 L-Lysine + 0.148832 L-Methionine + 0.00840103 Magnesium + 0.000215957 5,10-Methylenetetrahydrofolate + 0.000669178 Mn2+ + 9.68419e-05 Menaquinol 8 + 0.00177318 NAD+ + 0.000432883 NADP+ + 0.179414 L-Phenylalanine + 0.214074 L-Proline + 0.000215957 Pyridoxal 5'-phosphate + 0.000215957 Riboflavin + 0.208977 L-Serine + 0.004201 Sulfate + 0.000215957 5,6,7,8-Tetrahydrofolate + 0.000215957 Thiamine diphosphate + 0.245675 L-Threonine + 0.0550478 L-Tryptophan + 0.133541 L-Tyrosine + 0.0968419 Undecaprenyl-diphospho-N-acetylmuramoyl-(N-acetylglucosamine)-L-ala-D-glu-meso-2,6-diaminopimeloyl-D-ala-D-ala + 0.139553 UTP + 0.409798 L-Valine + 0.000330231 Zinc => 52.2462 ADP + 52.2462 H+ + 52.242 Phosphate + 0.749462 Diphosphate | cytosol | - | - | -
NAD(P)H-flavin oxidoreductase | Reduced FMN + NADP+ => FMN + H+ + NADPH | cytosol | 1.5.1.39 | - | -
Ferredoxin : nadp reductase | H+ + NADH + 2 NADP+ + Ferredoxin (reduced form 4:2) => NAD+ + 2 NADPH + Ferredoxin (oxidized form 4:2) | cytosol | - | WP_012462964.1 | -
IMP cyclohydrolase | 5-Formamido-1-(5-phospho-D-ribosyl)imidazole-4-carboxamide => H2O + IMP | cytosol | 3.5.4.10 | WP_012463463.1 | -
Acetohydroxy acid isomeroreductase | (S)-2-Acetolactate + H+ + NADPH => (R)-2,3-Dihydroxy-3-methylbutanoate + NADP+ | cytosol | 1.1.1.86 | WP_012464080.1 | -
Nicotinate phosphoribosyltransferase | Nicotinate D-ribonucleotide + Diphosphate <=> H+ + Nicotinate + 5-Phospho-alpha-D-ribose 1-diphosphate | cytosol | - | - | -
Phosphoglycerate kinase | 3-Phospho-D-glyceroyl phosphate + ADP <=> 3-Phospho-D-glycerate + ATP | cytosol | - | WP_048810158.1 | -